# alpha-Linolenic acid metabolism - Streptomyces rutgersensis
KEGG pathway srug00592
Organism: Streptomyces rutgersensis (Prokaryotes > Bacteria > Actinomycetota > Streptomyces)
The steps and any description are KEGG's general ones. This genome's genes are matched to them by orthology.
Class: Metabolism > Lipid metabolism

Reactions
* OPC8-CoA => trans-2-Enoyl-OPC8-CoA. OPC8-CoA + FAD <=> trans-2-Enoyl-OPC8-CoA + FADH2 (R07888, EC 1.3.3.6). Catalysed by acyl-CoA oxidase: F0345_01860, F0345_16595.
* 3-Oxo-OPC8-CoA => OPC6-CoA. OPC6-CoA + Acetyl-CoA <=> CoA + 3-Oxo-OPC8-CoA (R07891, EC 2.3.1.16). Catalysed by acetyl-CoA acyltransferase: F0345_00640, F0345_00780, F0345_23880.
* OPC6-CoA => trans-2-Enoyl-OPC6-CoA. OPC6-CoA + FAD <=> trans-2-Enoyl-OPC6-CoA + FADH2 (R07892, EC 1.3.3.6). Catalysed by acyl-CoA oxidase: F0345_01860, F0345_16595.
* 3-Oxo-OPC6-CoA => OPC4-CoA. OPC4-CoA + Acetyl-CoA <=> CoA + 3-Oxo-OPC6-CoA (R07895, EC 2.3.1.16). Catalysed by acetyl-CoA acyltransferase: F0345_00640, F0345_00780, F0345_23880.
* OPC4-CoA => trans-2-Enoyl-OPC4-CoA. OPC4-CoA + FAD <=> trans-2-Enoyl-OPC4-CoA + FADH2 (R07896, EC 1.3.3.6). Catalysed by acyl-CoA oxidase: F0345_01860, F0345_16595.
* 3-Oxo-OPC4-CoA => (+)-7-Isojasmonic acid CoA. (+)-7-Isojasmonic acid CoA + Acetyl-CoA <=> CoA + 3-Oxo-OPC4-CoA (R07899, EC 2.3.1.16). Catalysed by acetyl-CoA acyltransferase: F0345_00640, F0345_00780, F0345_23880.
